A KEGG organism pathway
Organism: Capilliphycus salinus (Prokaryotes > Bacteria > Cyanobacteriota > Capilliphycus)
Genes are placed on KEGG's reference pathway by orthology. The organism may not use every step.
Only part of this genome's gene assignments is listed here.

Reaction sequence 1:
Step 1: Pyruvate + Thiamin diphosphate => 2-(alpha-Hydroxyethyl)thiamine diphosphate. Pyruvate + Thiamin diphosphate <=> 2-(alpha-Hydroxyethyl)thiamine diphosphate + CO2 (R00014, EC 1.2.4.1). Catalysed by pyruvate dehydrogenase E1 component subunit alpha: pdhA (ACL6C3_05505).
Step 2: 2-(alpha-Hydroxyethyl)thiamine diphosphate + Enzyme N6-(lipoyl)lysine <=> [Dihydrolipoyllysine-residue acetyltransferase] S-acetyldihydrolipoyllysine + Thiamin diphosphate (R03270, EC 1.2.4.1). Catalysed by pyruvate dehydrogenase E1 component subunit alpha: pdhA.
Step 3: [Dihydrolipoyllysine-residue acetyltransferase] S-acetyldihydrolipoyllysine <=> Acetyl-CoA + Enzyme N6-(dihydrolipoyl)lysine. Acetyl-CoA + Enzyme N6-(dihydrolipoyl)lysine <=> CoA + [Dihydrolipoyllysine-residue acetyltransferase] S-acetyldihydrolipoyllysine (R02569, EC 2.3.1.12). Catalysed by pyruvate dehydrogenase E2 component (dihydrolipoyllysine-residue acetyltransferase): ACL6C3_01795.
* Alternative to steps 1-3: Pyruvate => Acetyl-CoA. Pyruvate + CoA + NAD+ <=> Acetyl-CoA + CO2 + NADH + H+ (R00209, EC 1.2.1.104). Catalysed by pyruvate dehydrogenase E1 component subunit alpha: pdhA; dihydrolipoyl dehydrogenase: lpdA (ACL6C3_10590); pyruvate dehydrogenase E2 component (dihydrolipoyllysine-residue acetyltransferase): ACL6C3_01795. Alternatively: 2 Reduced ferredoxin + Acetyl-CoA + CO2 + 2 H+ <=> 2 Oxidized ferredoxin + Pyruvate + CoA (R01196, EC 1.2.7.1). Catalysed by pyruvate-ferredoxin/flavodoxin oxidoreductase: nifJ (ACL6C3_23755). Alternatively: Pyruvate + CoA + Oxidized flavodoxin <=> Acetyl-CoA + CO2 + Reduced flavodoxin (R10866, EC 1.2.8.1). Catalysed by pyruvate-ferredoxin/flavodoxin oxidoreductase: nifJ.
Step 4: Enzyme N6-(dihydrolipoyl)lysine <=> Enzyme N6-(lipoyl)lysine. Enzyme N6-(dihydrolipoyl)lysine + NAD+ <=> Enzyme N6-(lipoyl)lysine + NADH + H+ (R07618, EC 1.8.1.4). Catalysed by dihydrolipoyl dehydrogenase: lpdA.

Reaction sequence 2 (genes listed for only part of it):
Step 1: Oxaloacetate + Acetyl-CoA <=> Citrate. Citrate + CoA <=> Acetyl-CoA + H2O + Oxaloacetate (R00351, EC 2.3.3.5). Catalysed by 2-methylcitrate synthase: ACL6C3_30240.
Step 2: Citrate <=> Isocitrate. Citrate <=> cis-Aconitate + H2O (R01325, EC 4.2.1.3). Catalysed by aconitate hydratase 2 / 2-methylisocitrate dehydratase: acnB (ACL6C3_00200). Then: Isocitrate <=> cis-Aconitate + H2O (R01900, EC 4.2.1.3). Catalysed by aconitate hydratase 2 / 2-methylisocitrate dehydratase: acnB. Alternatively: Citrate <=> Isocitrate (R01324, EC 4.2.1.3). Catalysed by aconitate hydratase 2 / 2-methylisocitrate dehydratase: acnB.
Step 3: Isocitrate => 2-Oxoglutarate. Reaction R01899 then R00268 or R00267 or R00709.

Reaction sequence 3 (genes listed for only part of it):
Step 1: Acetyl-CoA + Oxaloacetate <=> Citrate. Reaction R00351 (ACL6C3_30240), as in step 1 of reaction sequence 2.
Step 2: Citrate <=> Isocitrate. Reaction R01325 (acnB), as in step 2 of reaction sequence 2. Then: Reaction R01900 (acnB), as in step 2 of reaction sequence 2. Alternatively: Reaction R01324 (acnB), as in step 2 of reaction sequence 2.
Step 3: Isocitrate => 2-Oxoglutarate. Reaction R01899 then R00268 or R00267 or R00709.
Step 4: 2-Oxoglutarate + Enzyme N6-(lipoyl)lysine => [Dihydrolipoyllysine-residue succinyltransferase] S-succinyldihydrolipoyllysine. Reaction R00621 then R03316 or R01700.
Step 5: [Dihydrolipoyllysine-residue succinyltransferase] S-succinyldihydrolipoyllysine <=> Succinyl-CoA + Enzyme N6-(dihydrolipoyl)lysine. Reaction R02570.
Step 6: Enzyme N6-(dihydrolipoyl)lysine <=> Enzyme N6-(lipoyl)lysine. Reaction R07618 (lpdA), as in step 4 of reaction sequence 1.
Step 7: Succinyl-CoA <=> Succinate. Reaction R00405 or R00432 or R00727 or R10343.
Step 8: Succinate <=> Fumarate. Reaction R02164.
Step 9: Fumarate <=> (S)-Malate. (S)-Malate <=> Fumarate + H2O (R01082, EC 4.2.1.2). Catalysed by fumarate hydratase, class II: fumC (ACL6C3_26615).
Step 10: (S)-Malate <=> Oxaloacetate. (S)-Malate + NAD+ <=> Oxaloacetate + NADH + H+ (R00342, EC 1.1.1.37). Catalysed by malate dehydrogenase: mdh (ACL6C3_25790).

The pathway described above: Citrate cycle (TCA cycle) - Capilliphycus salinus
KEGG pathway csau00020
Class: Metabolism > Carbohydrate metabolism

The citrate cycle (TCA cycle, Krebs cycle) is an important aerobic pathway for the final steps of the oxidation of carbohydrates and fatty acids. The cycle starts with acetyl-CoA, the activated form of acetate, derived from glycolysis and pyruvate oxidation for carbohydrates and from beta oxidation of fatty acids. The two-carbon acetyl group in acetyl-CoA is transferred to the four-carbon compound of oxaloacetate to form the six-carbon compound of citrate. In a series of reactions two carbons in citrate are oxidized to CO2 and the reaction pathway supplies NADH for use in the oxidative phosphorylation and other metabolic processes. The pathway also supplies important precursor metabolites including 2-oxoglutarate. At the end of the cycle the remaining four-carbon part is transformed back to oxaloacetate. According to the genome sequence data, many organisms seem to lack genes for the full cycle, but contain genes for specific segments.

Modules complete in this genome:
* Citrate cycle, first carbon oxidation, oxaloacetate => 2-oxoglutarate (M00010)
* Pyruvate oxidation, pyruvate => acetyl-CoA (M00307)
